H2-Q7
Organism: Mus musculus (translated from human by orthology)
Identifier: P14429
Protein name: H-2 class I histocompatibility antigen, Q7 alpha chain

Regulation collected from pathway and interaction resources:
Klrd1 (Natural killer cells antigen CD94) acts on H2-Q7 [HINT, HPRD, Ramilowski2015, SPIKE; PMID 18083576, 18332182, 18448674, 8046333, 9405670, 16189514]
Src (Proto-oncogene tyrosine-protein kinase Src) acts on H2-Q7 [BEL-Large-Corpus, HPRD, PhosphoPoint, PhosphoSite, SIGNOR, iPTMnet, phosphoELM; PMID 6304688, 6333425, 15212693]
Atm (Serine-protein kinase ATM) acts on H2-Q7 [SPIKE; PMID 17525332]
Cd47 acts on H2-Q7 [Cellinker, Wojtowicz2020; PMID 32822567]
Erbb2 (Receptor tyrosine-protein kinase erbB-2) acts on H2-Q7 [HINT, HPRD, PhosphoPoint, Ramilowski2015; PMID 10593938]
Prkaca (cAMP-dependent protein kinase catalytic subunit alpha) acts on H2-Q7 [HPRD, PhosphoSite, phosphoELM; PMID 6333425]
Prkar1a (cAMP-dependent protein kinase type I-alpha regulatory subunit) acts on H2-Q7 [HPRD, PhosphoSite, iPTMnet, phosphoELM; PMID 6333425]
Prkca acts on H2-Q7 [HPRD, HPRD-phos, PhosphoPoint, PhosphoSite, SIGNOR, iPTMnet, phosphoELM; PMID 2941417]
Signalling regulators without a cited paper, each inhibits H2-Q7: Cd28, Cd80, Cd86, Jun, Rreb1 [Wang]
Signalling regulators without a cited paper, each activates H2-Q7: Ido1, Ifna1, Ifna11, Ifna12, Ifna13, Ifna14, Ifna15, Ifna16, Ifna2, Ifna4, Ifna5, Ifna6, Ifna7, Ifna9, Ifnab, Ifng, Lbr, Phgdh [Wang]
Signalling regulators without a cited paper, each acts on H2-Q7: Prkcb, Prkcd, Prkce, Prkcg, Prkx [HPRD, PhosphoSite, phosphoELM]
Myc (Myc proto-oncogene protein) inhibits (majority of sources) or activates H2-Q7 [ExTRI, GEREDB, NTNU.Curated, SIGNOR, TRRUST, DoRothEA confidence D; PMID 1396976, 8206526, 8530149, 9839551]
Irf1 (Interferon regulatory factor 1) induces transcription of H2-Q7 [ARACNe-GTEx, DoRothEA-A, ExTRI, HOCOMOCO, HTRI, HTRIdb, JASPAR, TRRUST, DoRothEA confidence A; PMID 11087747, 19428110, 19758196]
Mycn (N-myc proto-oncogene protein) inhibits (majority of sources) or activates H2-Q7 [GEREDB, TRRUST, DoRothEA confidence D; PMID 1991301, 8428579, 8895520]
Rela (Transcription factor p65) induces transcription of H2-Q7 [ExTRI, TRRUST, DoRothEA confidence D; PMID 10845913, 12574356, 19428110]
Gli3 (Transcription activator GLI3) represses transcription of H2-Q7 [TRRUST, DoRothEA confidence D; PMID 23592762]
Hif1a (Hypoxia-inducible factor 1-alpha) regulates transcription of H2-Q7 [HTRIdb; PMID 19828020]
Hivep2 (Transcription factor HIVEP2) induces transcription of H2-Q7 [TRRUST, DoRothEA confidence D; PMID 1409593]
Hsf1 (Heat shock factor protein 1) induces transcription of H2-Q7 [ExTRI, HOCOMOCO, JASPAR, TRRUST, DoRothEA confidence C; PMID 11005379]
Irf8 (Interferon regulatory factor 8) represses transcription of H2-Q7 [GOA; PMID 1460054]
Pgr (Progesterone receptor) induces transcription of H2-Q7 [ExTRI, NTNU.Curated; PMID 16684846]
Rreb1 (Ras-responsive element-binding protein 1) represses transcription of H2-Q7 [ExTRI, NTNU.Curated; PMID 19890057]
Sp1 induces transcription of H2-Q7 [RegNetwork, TRED, TRRUST, DoRothEA confidence A; PMID 11137218]
Yy1 (Transcriptional repressor protein YY1) induces transcription of H2-Q7 [ExTRI, GEREDB, NTNU.Curated; PMID 11132148]
Binding partners, no direction known: Alk [HINT, SPIKE; PMID 29441070, 17145710]; Atf7ip [HPRD, SPIKE; PMID 15231748]; B2m [BioGRID, DIP, HINT, HPRD, IntAct, Lit-BM-17, SPIKE, Wang; PMID 12244049, 17057332, 10975842, 1525820, 8624812, 10429675, 10435578, 10540345, 10593938, 10601290, 10634787, 10843695, 10850706, 10878370, 11287414, 11323700, 11391001, 11502003, 11544315, 11584024, 11738047, 11823531, 12097420, 12391232, 12530975, 12796775, 12897781, 12939341, 1448153, 14555655, 14563323, 14734527, 15004033, 15128805, 15226359, 15494511, 15537658, 15537660, 15583017, 15657948, 15713487, 15718280, 15814707, 15837811, 15849183, 16041067, 16081817, 16089503, 16148129, 16186824, 16197958, 16221670, 16275762, 16323248, 16388312, 16455647, 16600963, 16702212, 16951352, 16962135, 16963442, 17056715, 17142892, 17259989, 17644531, 17719062, 17825839, 18270323, 18275829, 18332182, 18540051, 18549801, 18650441, 18836451, 19139173, 19167249, 19177349, 19196958, 19234124, 19307587, 19342659, 19412183, 19542454, 19605354, 19617632, 19655750, 19655751, 19698083, 19955560, 20053942, 20064447, 20064448, 20122941, 20212169, 2038058, 20483993, 20566715, 20616031, 20619457, 20806940, 20831383, 20844028, 20934997, 21124993, 21280120, 21282516, 21538979, 21543847, 21645925, 21795600, 21937447, 21943705, 22019736, 22020283, 22140258, 22160697, 22245737, 22323539, 22343629, 22645359, 22722860, 22952231, 23015716, 23042604, 23161907, 23236061, 23255554, 23521884, 23566939, 23569211, 23678186, 23698002, 23749632, 24018270, 24163410, 24192765, 24196962, 24338476, 24395804, 2450918, 24509977, 24550293, 24550723, 24563253, 24600035, 24759101, 24829406, 24886641, 24990997, 25028510, 25311806, 25348595, 25355921, 25392532, 25452463, 25471691, 25480565, 25505266, 25808313, 25855358, 2594067, 26429912, 26688548, 26748477, 26758806, 26824387, 26917722, 26983786, 27036003, 27045007, 27183386, 27183389, 27238970, 27239036, 27385781, 27638468, 27645996, 27649529, 27738054, 27903649, 28179428, 28218747, 28250417, 28552904, 28572406, 28615212, 28649982, 28686208, 28698575, 28855257, 28903331, 28931605, 28945243, 28975614, 29107940, 29209312, 29437277, 29441070, 29531227, 29735483, 29950410, 30053426, 30087171, 30315122, 30365927, 30410026, 30575715, 30617019, 30792391, 30930889, 31091334, 31226552, 31273318, 31296658, 31324691, 31396224, 31555277, 31601650, 31690625, 31694909, 31723204, 31740583, 31765434, 31803176, 31811120, 32102902, 32117305, 32161266, 32310221, 32404419, 32518267, 32532817, 32645549, 32807968, 32817371, 32913893, 33074657, 33441440, 33468649, 33521593, 33649166, 33740187, 33846289, 33945786, 33961781, 34006841, 34244493, 34280257, 34321228, 34384783, 34489470, 34506741, 34685626, 34732890, 34857854, 34967442, 35013235, 35124005, 35186375, 35255101, 35310951, 35379743, 35484264, 35547730, 35587797, 35667438, 35840635, 35851311, 35931021, 35948544, 35964029, 35985289, 36115831, 36130828, 36275878, 36302758, 36381658, 36477533, 36593402, 36761745, 36806685, 36897229, 37100770, 37217466, 37296297, 37330172, 37353482, 37490916, 37596268, 37604828, 37661929, 37811811, 37872153, 38039376, 38113889, 38377192, 38684663, 38684865, 38742159, 3878413, 7694806, 7862664, 7935798, 8624811, 8805302, 8906788, 8945469, 8955188, 8976183, 9177355, 9586631, 9741848, 9878435, 9892618, 9228302, 93026, 25740999, 26186194, 26439010, 16189514]; Bcap31 [BioGRID, HPRD, Lit-BM-17; PMID 17056546, 11163199, 19342655]; Calr [HPRD, SPIKE; PMID 8769474, 16189514]; Copb1 [HPRD, SPIKE; PMID 12582157, 16713569]; Derl1 [BioGRID, HPRD; PMID 15215855, 21245296]; H2-D1 [HINT, IntAct, SPIKE; PMID 17353931, 33961781, 17145710]; H2-D1 [HINT, IntAct, SPIKE; PMID 17353931, 33961781, 17145710]; H2-D1 [HINT, IntAct, SPIKE; PMID 17353931, 33961781, 17145710]; H2-D1 [HINT, IntAct, SPIKE; PMID 17353931, 33961781, 17145710]; H2-D1 [HINT, IntAct, SPIKE; PMID 17353931, 33961781, 17145710]; H2-Q10 [HINT, IntAct, SPIKE; PMID 17353931, 33961781, 17145710]; H2-Q7 [BioGRID, DIP, HINT, HPRD, IntAct, SPIKE; PMID 12874224, 18550825, 10843695, 11391001, 12391232, 12853576, 14563323, 15128805, 1525820, 15537658, 15814707, 16186824, 16323248, 16388312, 16455647, 16962135, 17353931, 17719062, 17825839, 18339401, 19139173, 19167249, 19307587, 19412183, 19617632, 19655750, 19655751, 19955560, 20053942, 20064447, 20122941, 20483993, 20619457, 20806940, 20831383, 21282516, 21538979, 21645925, 21937447, 22140258, 22160697, 22245737, 22952231, 23015716, 23042604, 23678186, 23698002, 24192765, 24338476, 24395804, 24829406, 25348595, 25808313, 26429912, 26917722, 27183389, 27239036, 27385781, 27903649, 28250417, 28945243, 28975614, 29209312, 29735483, 30087171, 30365927, 30930889, 31555277, 31765434, 32102902, 32161266, 32518267, 32645549, 33074657, 33649166, 33945786, 33961781, 34006841, 34321228, 34384783, 34489470, 34506741, 35013235, 35255101, 35379743, 35547730, 35840635, 35931021, 36302758, 36381658, 37490916, 37661929, 37872153, 38039376, 38113889, 38684663, 38684865, 38742159, 3878413, 7694806, 9531263, 9878435, 10190906, 15670976, 8617928, 8760804, 22802125, 28348268, 17145710]; H2-T5 [HINT, IntAct, SPIKE; PMID 17353931, 33961781, 17145710]; Hspa5 [BioGRID, HPRD; PMID 7957306]; Magea10 [HINT, HPRD, SPIKE; PMID 15537658, 19177349, 8647853, 10363990, 16189514]; Magea3 [HINT, HPRD, SPIKE; PMID 15537658, 19177349, 8647853, 10363990, 16189514]; Magea5 [HINT, HPRD, SPIKE; PMID 15537658, 19177349, 8647853, 10363990, 16189514]; Mtco2 [HINT, SPIKE; PMID 17353931, 22722860, 17145710]; Pdia3 [HINT, HPRD, SPIKE; PMID 17467700, 35948544, 9545232, 16189514]; Tap1 [HPRD, SPIKE; PMID 9103419, 16189514]; Tap2 [HPRD, SPIKE; PMID 9103419, 9551969, 16189514]; Tapbp [HINT, HPRD, IntAct, KEGG, Lit-BM-17, Wang; PMID 24163410, 29107940, 33961781, 35948544, 36115831, 8769474, 26439010]; Tapbpl [HINT, IntAct, Lit-BM-17; PMID 24163410, 26439010, 34591642]